7,8-dihydroneopterin triphosphate biosynthesis in Streptomyces stelliscabiei

Class: Cofactor biosynthesis. Proteins placed by automatic annotation (unreviewed entries).

Sub-pathway: 7,8-dihydroneopterin triphosphate from GTP
Step 1 of 1: GTP cyclohydrolase I (EC 3.5.4.16). Genes: folE (H4687_005264, A0A8I0TRL1)
  GTP + H2O = 7,8-dihydroneopterin 3'-triphosphate + formate + H(+) [RHEA:17473]
